MapMan bin: Protein translocation > peroxisome > importomer translocation system > receptor export system > PEX1-PEX6 membrane anchor component PEX26
Species: Actinidia chinensis
Database: MapMan bin assignment (PLAZA 5.0)
Identifier: 23.4.1.5.2
Parent bin: Protein translocation > peroxisome > importomer translocation system > receptor export system

Genes assigned to this bin (1):
- Actinidia02470
